One subsystem of EMBL GEMs Thermoanaerobacter wiegelii Rt8 B1, a genome-scale metabolic model of Thermoanaerobacter wiegelii Rt8 B1: 4 reactions and 2 genes.
The model file names no subsystems; reactions are grouped by the subsystem or pathway that their identifiers have in BiGG, VMH, KEGG or MetaCyc, so a group may be only a fragment of its pathway.

1. 4 hydroxyphenylacetate 3 monooxygenase FADH2, EC 1.14.14.9
   FADH2 + O2 + 4-Hydroxyphenylacetate => FAD + H2O + 3-4-Dihydroxyphenylacetate  (cytosol)

2. 3 4 dihydroxyphenylacetate 2 3 dioxygenase, EC 1.13.11.15
   O2 + 3-4-Dihydroxyphenylacetate => H+ + 2-Hydroxy-5-carboxymethylmuconate-Semialdehyde  (cytosol)

3. 4 carboxy 2 hydroxymuconate 6 semialdehyde dehydrogenase, EC 1.2.1.60
   H2O + NAD+ + 2-Hydroxy-5-carboxymethylmuconate-Semialdehyde => 2 H+ + NADH + 5-Carboxymethyl-2-hydroxymuconate  (cytosol)
   Genes: WP_014063384.1

4. 5 carboxy 2 oxohept 3 enedioate decarboxylation
   H+ + 5-Carboxy-2-oxohept-3-enedioate => CO2 + 2-Hydroxyhepta-2-4-dienedioate  (cytosol)
   Genes: WP_014062131.1

Subsystem: 4 hydroxyphenylacetate catabolism